A KEGG organism pathway
Organism: Tenacibaculum singaporense (Prokaryotes > Bacteria > Bacteroidota > Tenacibaculum)
Projected from a reference pathway through KEGG orthologs, so not all of it need apply to this organism.

## Genes
  D6T69_14830: anthranilate synthase component I family protein [K01657; EC 4.1.3.27]
  D6T69_14825: aminodeoxychorismate/anthranilate synthase component II [K01658; EC 4.1.3.27]
  D6T69_00995: N-acyl homoserine lactonase family protein [K13075; EC 3.1.1.81]
  D6T69_10490: long-chain fatty acid--CoA ligase [K01897; EC 6.2.1.3]
  D6T69_10495: long-chain fatty acid--CoA ligase [K01897; EC 6.2.1.3]
  ribD (D6T69_09775): bifunctional diaminohydroxyphosphoribosylaminopyrimidine deaminase/5-amino-6-(5-phosphoribosylamino)uracil reductase RibD [K11752; EC 3.5.4.26, 1.1.1.193]
  D6T69_07105: DMT family transporter [K09936]
  D6T69_07770: efflux transporter outer membrane subunit [K18139]
  D6T69_04465: peptidase domain-containing ABC transporter [K20344]
  D6T69_08580: peptidase domain-containing ABC transporter [K20344]
  D6T69_13490: ABC transporter substrate-binding protein [K02035]
  D6T69_14675: ABC transporter permease [K02033]
  D6T69_04820: ABC transporter permease [K02034]
  D6T69_02460: ABC transporter ATP-binding protein [K02031]
  yidC (D6T69_08990): membrane protein insertase YidC [K03217]
  D6T69_05460: protein translocase subunit SecDF [K12257]
  secE (D6T69_06420): preprotein translocase subunit SecE [K03073]
  secG (D6T69_15310): preprotein translocase subunit SecG [K03075]
  secY (D6T69_13815): preprotein translocase subunit SecY [K03076]
  yajC (D6T69_12855): preprotein translocase subunit YajC [K03210]
  secA (D6T69_12100): preprotein translocase subunit SecA [K03070; EC 7.4.2.8]
  ftsY (D6T69_13060): signal recognition particle-docking protein FtsY [K03110]
  D6T69_10530: signal recognition particle protein [K03106; EC 3.6.5.4]

This pathway is Quorum sensing - Tenacibaculum singaporense.
KEGG pathway tsig02024
Class: Cellular Processes > Cellular community - prokaryotes
